One subsystem of 2730922.3 (emmamglass/ProbioticsAndWomensHealth), a genome-scale metabolic model of Acinetobacter geminorum: 10 reactions and 18 genes.
The model file names no subsystems; reactions are grouped by the subsystem or pathway that their identifiers have in BiGG, VMH, KEGG or MetaCyc, so a group may be only a fragment of its pathway.
Gene identifiers with a prefix, such as scl:sce8975, appear to be sequence matches in KEGG and can belong to other species.

- Triglyceride + H2O ⇌ 1,2-Diacyl-sn-glycerol + Fatty acid + H+ in the cytosol. Triacylglycerol acylhydrolase (EC 3.1.1.3), encoded by scl:sce8975 or marj:MARI_12610 or acw:A0J50_01595 or scu:SCE1572_50720.
- D-Glyceraldehyde + H2O + NAD → Glycerate + NADH + 2 H+ in the cytosol. D-Glyceraldehyde:Nad+ Oxidoreductase (EC 1.2.1.3), encoded by sld:T261_0279 or bxe:Bxe_A0172.
- CoA + Triglyceride ⇌ Acyl-CoA + 1,2-Diacyl-sn-glycerol in the cytosol. Acyl-Coa:1,2-Diacyl-Sn-Glycerol O-Acyltransferase (EC 2.3.1.20), encoded by acc:BDGL_002228.
- 1,2-Diacyl-sn-glycerol + H2O ⇌ Carboxylic acid + Glyceride + H+ in the cytosol. Diacylglycerol Acylhydrolase (EC 3.1.1.3, 3.1.1.79), encoded by scl:sce8975 or marj:MARI_12610 or acw:A0J50_01595 or scu:SCE1572_50720.
- H2O + Glyceride ⇌ Carboxylic acid + H+ + Glycerol in the cytosol. Monoacylglycerol Acylhydrolase (EC 3.1.1.23, 3.1.1.79), encoded by aqa:D1815_06885.
- ATP + Glycerol ⇌ ADP + H+ + Glycerol-3-phosphate in the cytosol. ATP:glycerol 3-phosphotransferase (EC 2.7.1.30), encoded by alc:OTEC02_04165.
- Glycerol-3-phosphate + H2O → Glycerol + Phosphate in the cytosol. Sn-Glycerol-3-Phosphate Phosphohydrolase (EC 3.1.3.21), encoded by jte:ASJ30_01335.
- ATP + 1,2-Diacyl-sn-glycerol ⇌ 1,2-diacyl-sn-glycerol 3-phosphate + ADP + H+ in the cytosol. ATP:1,2-diacylglycerol 3-phosphotransferase (EC 2.7.1.107), encoded by bcn:Bcen_1660 or rbs:RHODOSMS8_01807 or bgj:AWC36_04370 or acw:A0J50_04040 or apr:Apre_0330.
- Diglucosyl-diacylglycerol + Phosphatidylglycerol ⇌ Glycerophosphoglycoglycerolipid + 1,2-Diacyl-sn-glycerol in the cytosol. Phosphatidylglycerol:Membrane-Derived-Oligosaccharide-D-Glucose Glycerophosphotransferase (EC 2.7.8.20), encoded by bsed:DN745_03545 or tle:Tlet_0042.
- UDP-glucose + 1,2-Diacyl-sn-glycerol ⇌ Glcbeta1->3acyl2Gro + UDP in the cytosol. UDPglucose:1,2-diacylglycerol 3-D-glucosyltransferase (EC 2.4.1.157, 2.4.1.336), encoded by tnr:Thena_0183.

Genes: scl:sce8975, marj:MARI_12610, acw:A0J50_01595, scu:SCE1572_50720, bcn:Bcen_1660, rbs:RHODOSMS8_01807, bgj:AWC36_04370, acw:A0J50_04040, apr:Apre_0330, sld:T261_0279, bxe:Bxe_A0172, acc:BDGL_002228, bsed:DN745_03545, tle:Tlet_0042, jte:ASJ30_01335, tnr:Thena_0183, aqa:D1815_06885, alc:OTEC02_04165

Subsystem: Glycerolipid metabolism